Organism: Vagococcus zengguangii. Proteins placed by automatic annotation (unreviewed entries).

Member: fructose-bisphosphatase (EC 3.1.3.11). Genes: fbp (FA707_03710, A0A4D7CV19)
  beta-D-fructose 1,6-bisphosphate + H2O = beta-D-fructose 6-phosphate + phosphate [RHEA:11064]
Member: glucose-6-phosphate isomerase (EC 5.3.1.9). Genes: pgi (FA707_01820, A0A4D7CNZ2)
  alpha-D-glucose 6-phosphate = beta-D-fructose 6-phosphate [RHEA:11816]
Member: triose-phosphate isomerase (EC 5.3.1.1). Genes: tpiA (FA707_05785, A0A4D7CR25)
  D-glyceraldehyde 3-phosphate = dihydroxyacetone phosphate [RHEA:18585]
Member: L-serine ammonia-lyase (EC 4.3.1.17). Genes: sdaAB (FA707_09940, A0A4D7CZS4)
  L-serine = pyruvate + NH4(+) [RHEA:19169]

Pathway: gluconeogenesis (carbohydrate biosynthesis) in Vagococcus zengguangii.
